Pathway: Nucleotide excision repair - Porcisia hertigi
KEGG pathway phet03420
Organism: Porcisia hertigi (Eukaryotes > Protists > Euglenozoa > Kinetoplasts)
Projected from a reference pathway through KEGG orthologs, so not all of it need apply to this organism.
Class: Genetic Information Processing > Replication and repair

Nucleotide excision repair (NER) is a mechanism to recognize and repair bulky DNA damage caused by compounds, environmental carcinogens, and exposure to UV-light. In humans hereditary defects in the NER pathway are linked to at least three diseases: xeroderma pigmentosum (XP), Cockayne syndrome (CS), and trichothiodystrophy (TTD). The repair of damaged DNA involves at least 30 polypeptides within two different sub-pathways of NER known as transcription-coupled repair (TCR-NER) and global genome repair (GGR-NER). TCR refers to the expedited repair of lesions located in the actively transcribed strand of genes by RNA polymerase II (RNAP II). In GGR-NER the first step of damage recognition involves XPC-hHR23B complex together with XPE complex (in prokaryotes, uvrAB complex). The following steps of GGR-NER and TCR-NER are similar.

Genes
  JKF63_01436 (94287560): DNA polymerase epsilon subunit 1 [K02324; EC 2.7.7.7]
  JKF63_01166 (94287291): DNA polymerase epsilon subunit 2 [K02325; EC 2.7.7.7]
  JKF63_02196 (94288314): DNA polymerase delta subunit 1 [K02327; EC 2.7.7.7]
  JKF63_04642 (94290700): DNA polymerase delta subunit 2 [K02328]
  JKF63_03971 (94290044): DNA-directed RNA polymerase II subunit RPB1 [K03006; EC 2.7.7.6]
  JKF63_04632 (94290690): DNA-directed RNA polymerases I, II, and III subunit RPABC5 [K03007]
  JKF63_06300 (94292327): DNA-directed RNA polymerases I, II, and III subunit RPABC5 [K03007]
  JKF63_03336 (94289417): DNA-directed RNA polymerase II subunit RPB11 [K03008]
  JKF63_03755 (94289830): DNA-directed RNA polymerase II subunit RPB2 [K03010; EC 2.7.7.6]
  JKF63_00663 (94286791): DNA-directed RNA polymerase II subunit RPB3 [K03011]
  JKF63_06564 (94292590): DNA-directed RNA polymerases I, II, and III subunit RPABC1 [K03013]
  JKF63_01684 (94287807): DNA-directed RNA polymerases I, II, and III subunit RPABC2 [K03014]
  JKF63_02489 (94288591): DNA-directed RNA polymerase II subunit RPB7 [K03015]
  JKF63_03500 (94289579): DNA-directed RNA polymerases I, II, and III subunit RPABC3 [K03016]
  JKF63_03428 (94289508): DNA-directed RNA polymerase II subunit RPB9 [K03017]
  JKF63_05651 (94291684): transcription initiation factor TFIIH subunit 2 [K03142]
  JKF63_00074 (94286204): transcription initiation factor TFIIH subunit 4 [K03144]
  JKF63_04976 (94291023): E3 ubiquitin-protein ligase RBX1 [K03868; EC 2.3.2.32]
  JKF63_05643 (94291677): E3 ubiquitin-protein ligase RBX1 [K03868; EC 2.3.2.32]
  JKF63_06175 (94292203): proliferating cell nuclear antigen [K04802]
  JKF63_03605 (94289683): replication factor A1 [K07466]
  JKF63_06069 (94292098): replication factor A2 [K10739]
  JKF63_03136 (94289234): DNA ligase 1 [K10747; EC 6.5.1.1, 6.5.1.6, 6.5.1.7]
  JKF63_05577 (94291611): replication factor C subunit 1 [K10754]
  JKF63_03050 (94289149): replication factor C subunit 2/4 [K10755]
  JKF63_03217 (94289314): replication factor C subunit 2/4 [K10755]
  JKF63_00966 (94287092): replication factor C subunit 3/5 [K10756]
  JKF63_01326 (94287450): replication factor C subunit 3/5 [K10756]
  JKF63_01346 (94287470): xeroderma pigmentosum group C-complementing protein [K10838]
  JKF63_03122 (94289220): UV excision repair protein RAD23 [K10839]
  JKF63_06728 (94292754): DNA excision repair protein ERCC-6 [K10841]
  JKF63_02755 (94288856): DNA excision repair protein ERCC-3 [K10843; EC 5.6.2.4]
  JKF63_01359 (94287483): DNA excision repair protein ERCC-5 [K10846]
  JKF63_02789 (94288890): DNA excision repair protein ERCC-4 [K10848; EC 3.1.-.-]
